Lysine biosynthesis - Mixta theicola
KEGG pathway mthi00300
Organism: Mixta theicola (Prokaryotes > Bacteria > Enterobacteria > Mixta)
Derived from the reference map by orthology, which does not show that the pathway is active here.
Class: Metabolism > Amino acid metabolism

[Lysine biosynthesis, succinyl-DAP pathway, aspartate => lysine (module M00016, complete in this genome)]
1) L-Aspartate => 4-Phospho-L-aspartate. ATP + L-Aspartate <=> ADP + 4-Phospho-L-aspartate (R00480, EC 2.7.2.4). Catalysed by aspartate kinase: lysC (C7M52_03891); bifunctional aspartokinase / homoserine dehydrogenase 1: thrA (C7M52_02751); bifunctional aspartokinase / homoserine dehydrogenase 2: metL (C7M52_03736).
2) 4-Phospho-L-aspartate => L-Aspartate 4-semialdehyde. L-Aspartate 4-semialdehyde + Orthophosphate + NADP+ <=> 4-Phospho-L-aspartate + NADPH + H+ (R02291, EC 1.2.1.11). Catalysed by aspartate-semialdehyde dehydrogenase: asd (C7M52_03228).
3) L-Aspartate 4-semialdehyde => (2S,4S)-4-Hydroxy-2,3,4,5-tetrahydrodipicolinate. L-Aspartate 4-semialdehyde + Pyruvate <=> (2S,4S)-4-Hydroxy-2,3,4,5-tetrahydrodipicolinate + H2O (R10147, EC 4.3.3.7). Catalysed by 4-hydroxy-tetrahydrodipicolinate synthase: dapA_1 (C7M52_00546), dapA_2 (C7M52_02636).
4) (2S,4S)-4-Hydroxy-2,3,4,5-tetrahydrodipicolinate => 2,3,4,5-Tetrahydrodipicolinate. 2,3,4,5-Tetrahydrodipicolinate + NAD+ + H2O <=> (2S,4S)-4-Hydroxy-2,3,4,5-tetrahydrodipicolinate + NADH + H+ (R04198, EC 1.17.1.8). Catalysed by 4-hydroxy-tetrahydrodipicolinate reductase: dapB (C7M52_02731). Alternatively: 2,3,4,5-Tetrahydrodipicolinate + NADP+ + H2O <=> (2S,4S)-4-Hydroxy-2,3,4,5-tetrahydrodipicolinate + NADPH + H+ (R04199, EC 1.17.1.8). Catalysed by 4-hydroxy-tetrahydrodipicolinate reductase: dapB.
5) 2,3,4,5-Tetrahydrodipicolinate => N-Succinyl-2-L-amino-6-oxoheptanedioate. Succinyl-CoA + 2,3,4,5-Tetrahydrodipicolinate + H2O <=> CoA + N-Succinyl-2-L-amino-6-oxoheptanedioate (R04365, EC 2.3.1.117). Catalysed by 2,3,4,5-tetrahydropyridine-2,6-dicarboxylate N-succinyltransferase: dapD (C7M52_02592).
6) N-Succinyl-2-L-amino-6-oxoheptanedioate <=> N-Succinyl-LL-2,6-diaminoheptanedioate. N-Succinyl-LL-2,6-diaminoheptanedioate + 2-Oxoglutarate <=> N-Succinyl-2-L-amino-6-oxoheptanedioate + L-Glutamate (R04475, EC 2.6.1.17). Catalysed by acetylornithine/N-succinyldiaminopimelate aminotransferase: argD (C7M52_03154).
7) N-Succinyl-LL-2,6-diaminoheptanedioate => LL-2,6-Diaminoheptanedioate. N-Succinyl-LL-2,6-diaminoheptanedioate + H2O <=> Succinate + LL-2,6-Diaminoheptanedioate (R02734, EC 3.5.1.18). Catalysed by succinyl-diaminopimelate desuccinylase: dapE (C7M52_00553).
8) LL-2,6-Diaminoheptanedioate <=> meso-2,6-Diaminoheptanedioate (R02735, EC 5.1.1.7). Catalysed by diaminopimelate epimerase: dapF (C7M52_03804).
9) meso-2,6-Diaminoheptanedioate => L-Lysine. meso-2,6-Diaminoheptanedioate <=> L-Lysine + CO2 (R00451, EC 4.1.1.20). Catalysed by diaminopimelate decarboxylase: lysA_1 (C7M52_00255).

[Further reactions]
  meso-2,6-Diaminoheptanedioate => UDP-N-acetylmuramoyl-L-alanyl-gamma-D-glutamyl-meso-2,6-diaminopimelate. ATP + UDP-N-acetylmuramoyl-L-alanyl-D-glutamate + meso-2,6-Diaminoheptanedioate <=> ADP + Orthophosphate + UDP-N-acetylmuramoyl-L-alanyl-gamma-D-glutamyl-meso-2,6-diaminopimelate (R02788, EC 6.3.2.13). Catalysed by UDP-N-acetylmuramoyl-L-alanyl-D-glutamate--2,6-diaminopimelate ligase: murE (C7M52_02696).
  UDP-N-acetylmuramoyl-L-alanyl-gamma-D-glutamyl-meso-2,6-diaminopimelate => UDP-N-acetylmuramoyl-L-alanyl-D-glutamyl-6-carboxy-L-lysyl-D-alanyl-D-alanine. ATP + UDP-N-acetylmuramoyl-L-alanyl-gamma-D-glutamyl-meso-2,6-diaminopimelate + D-Alanyl-D-alanine <=> ADP + Orthophosphate + UDP-N-acetylmuramoyl-L-alanyl-D-glutamyl-6-carboxy-L-lysyl-D-alanyl-D-alanine (R04617, EC 6.3.2.10). Catalysed by UDP-N-acetylmuramoyl-tripeptide--D-alanyl-D-alanine ligase: murF (C7M52_02695).
  L-Homoserine <=> L-Aspartate 4-semialdehyde. L-Homoserine + NAD+ <=> L-Aspartate 4-semialdehyde + NADH + H+ (R01773, EC 1.1.1.3). Catalysed by bifunctional aspartokinase / homoserine dehydrogenase 1: thrA; bifunctional aspartokinase / homoserine dehydrogenase 2: metL.
  L-Homoserine <=> L-Aspartate 4-semialdehyde. L-Homoserine + NADP+ <=> L-Aspartate 4-semialdehyde + NADPH + H+ (R01775, EC 1.1.1.3). Catalysed by bifunctional aspartokinase / homoserine dehydrogenase 1: thrA; bifunctional aspartokinase / homoserine dehydrogenase 2: metL.

[Compounds on the reference map, across all species]
Acetyl-CoA; 2-Oxoglutarate; L-Lysine; L-Aspartate; L-Homoserine; 2-Oxoadipate; L-Aspartate 4-semialdehyde; N6-(L-1,3-Dicarboxypropyl)-L-lysine; LL-2,6-Diaminoheptanedioate; meso-2,6-Diaminoheptanedioate; L-2-Aminoadipate; (R)-2-Hydroxybutane-1,2,4-tricarboxylate; 4-Phospho-L-aspartate; L-2-Amino-6-oxoheptanedioate; 2,3,4,5-Tetrahydrodipicolinate; (Z)-But-1-ene-1,2,4-tricarboxylate; L-2-Aminoadipate 6-semialdehyde; N6-Acetyl-LL-2,6-diaminoheptanedioate; N-Succinyl-LL-2,6-diaminoheptanedioate; N-Succinyl-2-L-amino-6-oxoheptanedioate; UDP-N-acetylmuramoyl-L-alanyl-gamma-D-glutamyl-meso-2,6-diaminopimelate; UDP-N-acetylmuramoyl-L-alanyl-D-glutamyl-6-carboxy-L-lysyl-D-alanyl-D-alanine; alpha-Aminoadipoyl-S-acyl enzyme; N-Acetyl-L-2-amino-6-oxopimelate; L-2-Aminoadipate adenylate; Homoisocitrate; L-Pyrrolysine; LysW-gamma-L-alpha-aminoadipate; LysW-gamma-L-alpha-aminoadipyl 6-phosphate; LysW-gamma-L-alpha-aminoadipate 6-semialdehyde; LysW-gamma-L-lysine; (2S,4S)-4-Hydroxy-2,3,4,5-tetrahydrodipicolinate; (2R,3R)-3-Methylornithine; (2R,3R)-3-Methylornithinyl-N6-lysine; (2R,3R)-3-Methylglutamyl-5-semialdehyde-N6-lysine

[Modules complete in this genome]
  Lysine biosynthesis, succinyl-DAP pathway, aspartate => lysine (M00016)

[Related pathways]
  Glycolysis / Gluconeogenesis; Citrate cycle (TCA cycle); Alanine, aspartate and glutamate metabolism; Glycine, serine and threonine metabolism; Lysine degradation; Peptidoglycan biosynthesis; Pyruvate metabolism
